# Thermogenesis - Myotis davidii (David's myotis)
KEGG pathway myd04714
Organism: Myotis davidii (David's myotis) (Eukaryotes > Animals > Mammals > Chiroptera)
Derived from the reference map by orthology, which does not show that the pathway is active here.
Class: Organismal Systems > Environmental adaptation

Interactions and regulation (reference wiring, genes placed by orthology):
Key: -> activation, -| inhibition, => induced expression, =| repressed expression, --- binding, -+- dissociation, ..> indirect effect, -/- lost interaction, ... state change.
Triiodothyronine -| PRKAA1 group (PRKAA1, PRKAA2, PRKAB2, PRKAB1, PRKAG2, PRKAG3, PRKAG1) (indirect effect)
PRKAA1 group -| L-Noradrenaline (indirect effect)
Anandamide -> CNR1
CNR1 -| ADCY1 group (ADCY1, ADCY2, ADCY3, ADCY4, ADCY5, ADCY6, ADCY7, ADCY8, ADCY9, ADCY10)
ADCY1 group -> 3',5'-Cyclic AMP
3',5'-Cyclic AMP -> PRKACA/PRKACB/102759840 [PKA]
PRKACA/PRKACB/102759840 [PKA] -> PLIN1; LIPE; CREB1 group (CREB1, CREB3, CREB3L3, CREB3L1, CREB3L4, CREB3L2, CREB5); KDM3A/KDM3B; MAP3K5 (phosphorylation)
MAP3K5 -> MAP2K3 (phosphorylation)
MAP2K3 -> MAPK14 group (MAPK14, MAPK13, MAPK12, MAPK11) (phosphorylation)
MAPK14 group -> PPARGC1A; ATF2 (phosphorylation)
PPARGC1A => UCP1
ATF2 => PPARGC1A; FGF21; ZNF516; UCP1
ZNF516 --- KDM1A
KDM3A/KDM3B --- SMARCA4 group (SMARCA4, SMARCA2, SMARCB1, SMARCC1, SMARCC2, SMARCD1, SMARCD3, SMARCD2, SMARCE1, ACTG1, ACTB, ACTL6A, ACTL6B, ARID1B, ARID1A, DPF3, DPF1); PPARG
KDM3A/KDM3B => UCP1
SMARCA4 group --- PPARG
CREB1 group => ZNF516; UCP1
PLIN1 ..> LIPE
2-Arachidonoylglycerol -> CNR1
102774843 [GNAS]/102775507 [GNAS] -> ADCY1 group
Nicotine -| PRKAA1 group (indirect effect)
Estradiol-17beta -| PRKAA1 group (indirect effect)
GCG -| PRKAA1 group (indirect effect)
BMP8B -| PRKAA1 group (indirect effect)
Fatty acid -> UCP1
FGF21 -> FGFR1
FGFR1 -> FRS2
FRS2 -> GRB2
GRB2 -> SOS2/SOS1
SOS2/SOS1 -> HRAS/KRAS/NRAS
HRAS/KRAS/NRAS -> RPS6KA1 group (RPS6KA1, RPS6KA2, RPS6KA3, RPS6KA6) (indirect effect)
RPS6KA1 group -| TSC1/TSC2 (phosphorylation)
TSC1/TSC2 -| RHEB
RHEB -> RPTOR; MTOR; MLST8
MTOR --- MLST8
MTOR -> RPS6KB2/RPS6KB1 (phosphorylation)
RPS6KB2/RPS6KB1 -> RPS6 (phosphorylation)
RPS6 => UCP1; FGF21
RPTOR --- MTOR
KLB --- FGFR1
3',5'-Cyclic GMP -> PRKG2
PRKG2 -> PLIN1; LIPE; MAPK14 group (phosphorylation)
AKT1S1 -| RPTOR; MTOR

Genes:
SDHA (102766070): succinate dehydrogenase complex flavoprotein subunit A [K00234; EC 1.3.5.1]
SDHB (102752857): succinate dehydrogenase complex iron sulfur subunit B [K00235; EC 1.3.5.1]
102771621: succinate dehydrogenase (ubiquinone) iron-sulfur subunit [K00235; EC 1.3.5.1]
SDHC (102753591): succinate dehydrogenase complex subunit C [K00236]
SDHD (102763784): succinate dehydrogenase complex subunit D [K00237]
102769800: ubiquinol-cytochrome c reductase iron-sulfur subunit [K00411; EC 7.1.1.8]
CYTB (22203925): cytochrome b [K00412]
102760882: ubiquinol-cytochrome c reductase cytochrome c1 subunit [K00413]
102762753: ubiquinol-cytochrome c reductase core subunit 1 [K00414]
102762680: ubiquinol-cytochrome c reductase core subunit 2 [K00415]
102768121: ubiquinol-cytochrome c reductase subunit 6 [K00416]
102756708: ubiquinol-cytochrome c reductase subunit 7 [K00417]
102773139: ubiquinol-cytochrome c reductase subunit 8 [K00418]
102771720: ubiquinol-cytochrome c reductase subunit 9 [K00419]
102771249: ubiquinol-cytochrome c reductase subunit 10 [K00420]
MGLL (102771724): acylglycerol lipase [K01054; EC 3.1.1.23]
ACSL1 (102761529): acyl-CoA synthetase long-chain family member 1 [K01897; EC 6.2.1.3]
ACSL5 (102765104): acyl-CoA synthetase long-chain family member 5 [K01897; EC 6.2.1.3]
ACSL6 (102768995): acyl-CoA synthetase long-chain family member 6 [K01897; EC 6.2.1.3]
ACSL4 (102770310): acyl-CoA synthetase long-chain family member 4 [K01897; EC 6.2.1.3]
ACSL3 (102773062): acyl-CoA synthetase long-chain family member 3 [K01897; EC 6.2.1.3]
ATP8 (22203918): ATP synthase F0 subunit 8 [K02125]
ATP6 (22203919): ATP synthase F0 subunit 6 [K02126]
ATP5PB (102773153): ATP synthase, H+ transporting, mitochondrial Fo complex subunit B1 [K02127]
102753314: F-type H+-transporting ATPase subunit c [K02128]
ATP5MC1 (102755889): ATP synthase, H+ transporting, mitochondrial Fo complex subunit C1 (subunit 9) [K02128]
ATP5MC3 (102761101): ATP synthase, H+ transporting, mitochondrial Fo complex subunit C3 (subunit 9) [K02128]
ATP5MC2 (102766307): ATP synthase, H+ transporting, mitochondrial Fo complex subunit C2 (subunit 9) [K02128]
ATP5MF (102753179): ATP synthase, H+ transporting, mitochondrial Fo complex subunit F2 [K02130]
102769288: ATP synthase subunit f, mitochondrial [K02130]
ATP5PF (102775413): ATP synthase, H+ transporting, mitochondrial Fo complex subunit F6 [K02131]
ATP5F1A (102753580): ATP synthase, H+ transporting, mitochondrial F1 complex, alpha subunit 1, cardiac muscle [K02132]
102763666: F-type H+-transporting ATPase subunit alpha [K02132]
102762460: F-type H+-transporting ATPase subunit beta [K02133; EC 7.1.2.2]
ATP5F1B (102769185): ATP synthase, H+ transporting, mitochondrial F1 complex, beta polypeptide [K02133; EC 7.1.2.2]
102758219: F-type H+-transporting ATPase subunit delta [K02134]
102766824: F-type H+-transporting ATPase subunit delta [K02134]
102767111: F-type H+-transporting ATPase subunit delta [K02134]
ATP5F1E (102768540): ATP synthase, H+ transporting, mitochondrial F1 complex, epsilon subunit [K02135]
102775234: F-type H+-transporting ATPase subunit epsilon [K02135]
ATP5F1C (102766001): ATP synthase, H+ transporting, mitochondrial F1 complex, gamma polypeptide 1 [K02136]
ATP5PO (102770419): ATP synthase, H+ transporting, mitochondrial F1 complex, O subunit [K02137]
ATP5PD (102772272): ATP synthase, H+ transporting, mitochondrial Fo complex subunit D [K02138]
ATP5MG (102754420): ATP synthase, H+ transporting, mitochondrial Fo complex subunit G [K02140]
102771221: cytochrome c oxidase subunit 1 [K02256; EC 7.1.1.9]
COX1 (22203924): cytochrome c oxidase subunit I [K02256; EC 7.1.1.9]
102768527: protoheme IX farnesyltransferase, mitochondrial [K02257; EC 2.5.1.141]
102772902: cytochrome c oxidase assembly protein COX11, mitochondrial [K02258]
COX15 (102762974): cytochrome c oxidase assembly protein COX15 homolog [K02259; EC 1.17.99.9]
102753635: cytochrome c oxidase copper chaperone [K02260]
COX2 (22203917): cytochrome c oxidase subunit II [K02261]
COX3 (22203920): cytochrome c oxidase subunit III [K02262]
102753514: cytochrome c oxidase subunit 4 [K02263]
102766630: cytochrome c oxidase subunit 4 [K02263]
102759134: cytochrome c oxidase subunit 5a [K02264]
102775072: cytochrome c oxidase subunit 5a [K02264]
102767813: cytochrome c oxidase subunit 5b [K02265]
102771275: cytochrome c oxidase subunit 6a [K02266]
102754707: cytochrome c oxidase subunit 6b [K02267]
102755379: cytochrome c oxidase subunit 6b [K02267]
102766597: cytochrome c oxidase subunit 6b [K02267]
102774839: cytochrome c oxidase subunit 6b [K02267]
102761581: cytochrome c oxidase subunit 6c [K02268]
102766586: cytochrome c oxidase subunit 6c [K02268]
102768725: cytochrome c oxidase subunit 6c [K02268]
COX7A2L (102764718): cytochrome c oxidase subunit 7a [K02270]
102765830: cytochrome c oxidase subunit 7a [K02270]
102767032: cytochrome c oxidase subunit 7a [K02270]
102769655: cytochrome c oxidase subunit 7b [K02271]
102770550: cytochrome c oxidase subunit 7b [K02271]
102761840: cytochrome c oxidase subunit 7c [K02272]
HRAS (102762537): HRas proto-oncogene, GTPase [K02833]
RPS6 (102760161): ribosomal protein S6 [K02991]
SOS2 (102763262): SOS Ras/Rho guanine nucleotide exchange factor 2 [K03099]
SOS1 (102768105): SOS Ras/Rac guanine nucleotide exchange factor 1 [K03099]
ND1 (22203923): NADH dehydrogenase subunit 1 [K03878; EC 7.1.1.2]
ND2 (22203929): NADH dehydrogenase subunit 2 [K03879; EC 7.1.1.2]
ND3 (22203921): NADH dehydrogenase subunit 3 [K03880; EC 7.1.1.2]
ND4 (22203926): NADH dehydrogenase subunit 4 [K03881; EC 7.1.1.2]
ND4L (22203922): NADH dehydrogenase subunit 4L [K03882; EC 7.1.1.2]
ND5 (22203927): NADH dehydrogenase subunit 5 [K03883; EC 7.1.1.2]
ND6 (22203928): NADH dehydrogenase subunit 6 [K03884; EC 7.1.1.2]
NDUFS1 (102751403): NADH:ubiquinone oxidoreductase core subunit S1 [K03934; EC 7.1.1.2]
NDUFS2 (102774289): NADH:ubiquinone oxidoreductase core subunit S2 [K03935; EC 7.1.1.2]
NDUFS3 (102760190): NADH:ubiquinone oxidoreductase core subunit S3 [K03936; EC 7.1.1.2]
NDUFS4 (102760641): NADH:ubiquinone oxidoreductase subunit S4 [K03937]
NDUFS5 (102757032): NADH:ubiquinone oxidoreductase subunit S5 [K03938]
NDUFS6 (102772094): NADH:ubiquinone oxidoreductase subunit S6 [K03939]
NDUFS7 (102765313): NADH:ubiquinone oxidoreductase core subunit S7 [K03940; EC 7.1.1.2]
NDUFS8 (102763244): NADH:ubiquinone oxidoreductase core subunit S8 [K03941; EC 7.1.1.2]
NDUFV1 (102764280): NADH:ubiquinone oxidoreductase core subunit V1 [K03942; EC 7.1.1.2]
NDUFV2 (102763208): NADH:ubiquinone oxidoreductase core subunit V2 [K03943; EC 7.1.1.2]
NDUFV3 (102771385): NADH:ubiquinone oxidoreductase subunit V3 [K03944]
NDUFA1 (102754499): NADH:ubiquinone oxidoreductase subunit A1 [K03945]
NDUFA2 (102773943): NADH:ubiquinone oxidoreductase subunit A2 [K03946]
NDUFA3 (102762155): NADH:ubiquinone oxidoreductase subunit A3 [K03947]
102766991: NADH dehydrogenase (ubiquinone) 1 alpha subcomplex subunit 3 [K03947]
102754417: NADH dehydrogenase (ubiquinone) 1 alpha subcomplex subunit 4 [K03948]
COXFA4L2 (102768407): NDUFA4, mitochondrial complex associated like 2 [K03948]
COXFA4 (102771906): NDUFA4, mitochondrial complex associated [K03948]
NDUFA5 (102758455): NADH:ubiquinone oxidoreductase subunit A5 [K03949]
NDUFA6 (102770736): NADH:ubiquinone oxidoreductase subunit A6 [K03950]
NDUFA7 (102767488): NADH:ubiquinone oxidoreductase subunit A7 [K03951]
NDUFA8 (102753267): NADH:ubiquinone oxidoreductase subunit A8 [K03952]
NDUFA9 (102753722): NADH:ubiquinone oxidoreductase subunit A9 [K03953]
NDUFA10 (102761017): NADH:ubiquinone oxidoreductase subunit A10 [K03954]
NDUFAB1 (102751649): NADH:ubiquinone oxidoreductase subunit AB1 [K03955]
NDUFA11 (102773996): NADH:ubiquinone oxidoreductase subunit A11 [K03956]
NDUFB1 (102751928): NADH:ubiquinone oxidoreductase subunit B1 [K03957]
NDUFB2 (102760710): NADH:ubiquinone oxidoreductase subunit B2 [K03958]
NDUFB3 (102764986): NADH:ubiquinone oxidoreductase subunit B3 [K03959]
NDUFB4 (102775195): NADH:ubiquinone oxidoreductase subunit B4 [K03960]
NDUFB5 (102757348): NADH:ubiquinone oxidoreductase subunit B5 [K03961]
NDUFB6 (102761184): NADH:ubiquinone oxidoreductase subunit B6 [K03962]
NDUFB7 (102752110): NADH:ubiquinone oxidoreductase subunit B7 [K03963]
NDUFB8 (102758613): NADH:ubiquinone oxidoreductase subunit B8 [K03964]
NDUFB9 (102770207): NADH:ubiquinone oxidoreductase subunit B9 [K03965]
NDUFB10 (102772100): NADH:ubiquinone oxidoreductase subunit B10 [K03966]
NDUFC1 (102759593): NADH:ubiquinone oxidoreductase subunit C1 [K03967]
102762646: NADH dehydrogenase (ubiquinone) 1 subunit C1 [K03967]
NDUFC2 (102758211): NADH:ubiquinone oxidoreductase subunit C2 [K03968]
CNR1 (102773293): cannabinoid receptor 1 [K04277]
102759840: cGMP-dependent protein kinase 1 [K04345; EC 2.7.11.11]
PRKACA (102772218): protein kinase cAMP-activated catalytic subunit alpha [K04345; EC 2.7.11.11]
PRKACB (102773780): protein kinase cAMP-activated catalytic subunit beta [K04345; EC 2.7.11.11]
FGFR1 (102759202): fibroblast growth factor receptor 1 [K04362; EC 2.7.10.1]
GRB2 (102754991): growth factor receptor bound protein 2 [K04364]
RPS6KA1 (102757884): ribosomal protein S6 kinase A1 [K04373; EC 2.7.11.1]
RPS6KA2 (102762494): ribosomal protein S6 kinase A2 [K04373; EC 2.7.11.1]
RPS6KA3 (102764080): ribosomal protein S6 kinase A3 [K04373; EC 2.7.11.1]
RPS6KA6 (102767347): ribosomal protein S6 kinase A6 [K04373; EC 2.7.11.1]
MAP3K5 (102771311): mitogen-activated protein kinase kinase kinase 5 [K04426; EC 2.7.11.25]
MAP2K3 (102765923): mitogen-activated protein kinase kinase 3 [K04432; EC 2.7.12.2]
MAPK14 (102755728): mitogen-activated protein kinase 14 [K04441; EC 2.7.11.24]
MAPK13 (102756012): mitogen-activated protein kinase 13 [K04441; EC 2.7.11.24]
MAPK12 (102770021): mitogen-activated protein kinase 12 [K04441; EC 2.7.11.24]
MAPK11 (102770309): mitogen-activated protein kinase 11 [K04441; EC 2.7.11.24]
ATF2 (102761389): activating transcription factor 2 [K04450]
102774843: guanine nucleotide-binding protein G(s) subunit alpha [K04632]
102775507: guanine nucleotide-binding protein G(s) subunit alpha [K04632]
RPS6KB2 (102763828): ribosomal protein S6 kinase B2 [K04688; EC 2.7.11.1]
RPS6KB1 (102775361): ribosomal protein S6 kinase B1 [K04688; EC 2.7.11.1]
GCG (102759480): glucagon [K05259]
ACTG1 (102766109): actin gamma 1 [K05692]
ACTB (102772396): actin beta [K05692]
CREB1 (102754892): cAMP responsive element binding protein 1 [K05870]
LIPE (102764534): lipase E, hormone sensitive type [K07188; EC 3.1.1.79]
PRKAA1 (102759339): protein kinase AMP-activated catalytic subunit alpha 1 [K07198; EC 2.7.11.31]
PRKAA2 (102774877): protein kinase AMP-activated catalytic subunit alpha 2 [K07198; EC 2.7.11.31]
PRKAB2 (102766305): protein kinase AMP-activated non-catalytic subunit beta 2 [K07199]
PRKAB1 (102768765): protein kinase AMP-activated non-catalytic subunit beta 1 [K07199]
PRKAG2 (102759388): protein kinase AMP-activated non-catalytic subunit gamma 2 [K07200]
PRKAG3 (102761682): protein kinase AMP-activated non-catalytic subunit gamma 3 [K07200]
PRKAG1 (102762694): protein kinase AMP-activated non-catalytic subunit gamma 1 [K07200]
PPARGC1A (102770595): PPARG coactivator 1 alpha [K07202]
MTOR (102766933): mechanistic target of rapamycin [K07203; EC 2.7.11.1]
RPTOR (102754661): regulatory associated protein of MTOR complex 1 [K07204]
TSC1 (102752713): tuberous sclerosis 1 [K07206]
TSC2 (102770093): tuberous sclerosis 2 [K07207]
RHEB (102758475): Ras homolog enriched in brain [K07208]
KRAS (102762284): KRAS proto-oncogene, GTPase [K07827]
NRAS (102761492): neuroblastoma RAS viral oncogene homolog [K07828]
ADCY1 (102759978): adenylate cyclase 1 [K08041; EC 4.6.1.1]
ADCY2 (102774384): adenylate cyclase 2 [K08042; EC 4.6.1.1]
ADCY3 (102757252): adenylate cyclase 3 [K08043; EC 4.6.1.1]
ADCY4 (102762536): adenylate cyclase 4 [K08044; EC 4.6.1.1]
ADCY5 (102760678): adenylate cyclase 5 [K08045; EC 4.6.1.1]
ADCY6 (102766123): adenylate cyclase 6 [K08046; EC 4.6.1.1]
ADCY7 (102764043): adenylate cyclase 7 [K08047; EC 4.6.1.1]
ADCY8 (102765722): adenylate cyclase 8 [K08048; EC 4.6.1.1]
ADCY9 (102760324): adenylate cyclase 9 [K08049; EC 4.6.1.1]
MLST8 (102756476): MTOR associated protein, LST8 homolog [K08266]
PPARG (102771129): peroxisome proliferator activated receptor gamma [K08530]
CPT1A (102759504): carnitine palmitoyltransferase 1A [K08765; EC 2.3.1.21]
CPT2 (102766661): carnitine palmitoyltransferase 2 [K08766; EC 2.3.1.21]
PLIN1 (102754990): perilipin-1 [K08768]
UCP1 (102760746): uncoupling protein 1 [K08769]
NDUFAF3 (102764756): NADH dehydrogenase [ubiquinone] 1 alpha subcomplex assembly factor 3 [K09008]
CREB5 (102769297): cAMP responsive element binding protein 5 [K09047]
CREB3 (102762431): cAMP responsive element binding protein 3 [K09048]
CREB3L3 (102764297): cAMP responsive element binding protein 3 like 3 [K09048]
CREB3L1 (102768092): cAMP responsive element binding protein 3 like 1 [K09048]
CREB3L4 (102772259): cAMP responsive element binding protein 3 like 4 [K09048]
CREB3L2 (102773515): cAMP responsive element binding protein 3 like 2 [K09048]
ADCY10 (102756206): adenylate cyclase 10, soluble [K11265; EC 4.6.1.1]
ACTL6A (102757921): actin-like protein 6A [K11340]
NDUFB11 (102753621): NADH:ubiquinone oxidoreductase subunit B11 [K11351]
NDUFA12 (102770928): NADH:ubiquinone oxidoreductase subunit A12 [K11352]
NDUFA13 (102761295): NADH:ubiquinone oxidoreductase subunit A13 [K11353]
SIRT6 (102757008): sirtuin 6 [K11416; EC 2.3.1.286]
KDM1A (102754604): [histone H3]-N6,N6-dimethyl-L-lysine4 FAD-dependent demethylase [K11450; EC 1.14.99.66]
SMARCA4 (102757715): SWI/SNF-related matrix-associated actin-dependent regulator of chromatin subfamily A member 2/4 [K11647; EC 5.6.2.-]
SMARCA2 (102762928): SWI/SNF-related matrix-associated actin-dependent regulator of chromatin subfamily A member 2/4 [K11647; EC 5.6.2.-]
SMARCB1 (102765891): SWI/SNF related, matrix associated, actin dependent regulator of chromatin, subfamily b, member 1 [K11648]
SMARCC1 (102760181): SWI/SNF-related matrix-associated actin-dependent regulator of chromatin subfamily C [K11649]
SMARCC2 (102762042): SWI/SNF-related matrix-associated actin-dependent regulator of chromatin subfamily C [K11649]
SMARCD1 (102755233): SWI/SNF-related matrix-associated actin-dependent regulator of chromatin subfamily D [K11650]
SMARCD3 (102757249): SWI/SNF-related matrix-associated actin-dependent regulator of chromatin subfamily D [K11650]
SMARCD2 (102762228): SWI/SNF-related matrix-associated actin-dependent regulator of chromatin subfamily D [K11650]
SMARCE1 (102758043): SWI/SNF-related matrix-associated actin-dependent regulator of chromatin subfamily E member 1 [K11651]
ACTL6B (102756482): actin-like protein 6B [K11652]
ARID1B (102753191): AT-rich interaction domain 1B [K11653]
ARID1A (102756739): AT-rich interaction domain 1A [K11653]
NPPA (102763515): natriuretic peptide A [K12334]
NPPB (102763222): natriuretic peptide B [K12335]
FRS2 (102755760): fibroblast growth factor receptor substrate 2 [K12461]
SLC25A20 (102763912): solute carrier family 25 member 20 [K15109]
KDM3A (102757708): [histone H3]-dimethyl-L-lysine9 demethylase [K15601; EC 1.14.11.65]
KDM3B (102770711): [histone H3]-dimethyl-L-lysine9 demethylase [K15601; EC 1.14.11.65]
AKT1S1 (102758931): AKT1 substrate 1 [K16184]
BMP8B (102764179): bone morphogenetic protein 8B [K16622]
PNPLA2 (102764823): patatin-like phospholipase domain-containing protein 2 [K16816; EC 3.1.1.3]
102772604: mitochondrial inner membrane protein COX18 [K17797]
NDUFAF1 (102774652): NADH dehydrogenase [ubiquinone] 1 alpha subcomplex assembly factor 1 [K18159]
NDUFAF2 (102761964): NADH dehydrogenase [ubiquinone] 1 alpha subcomplex assembly factor 2 [K18160]
NDUFAF4 (102760627): NADH dehydrogenase [ubiquinone] 1 alpha subcomplex assembly factor 4 [K18161]
NDUFAF5 (102757779): NADH dehydrogenase [ubiquinone] 1 alpha subcomplex assembly factor 5 [K18162; EC 2.1.1.-]
NDUFAF6 (102757453): NADH dehydrogenase [ubiquinone] 1 alpha subcomplex assembly factor 6 [K18163]
NDUFAF7 (102774735): NADH dehydrogenase [ubiquinone] 1 alpha subcomplex assembly factor 7 [K18164]
102756849: cytochrome c oxidase assembly factor 1 [K18173]
102756433: cytochrome c oxidase assembly factor 3, animal type [K18175]
102761860: cytochrome c oxidase assembly factor 4 [K18177]
102763255: cytochrome c oxidase assembly factor 5 [K18178]
102769883: cytochrome c oxidase assembly factor 6 [K18179]
102764270: cytochrome c oxidase assembly factor 7 [K18180]
102757605: cytochrome c oxidase assembly protein subunit 16 [K18182]
107183314: cytochrome c oxidase assembly protein subunit 19 [K18183]
102753901: cytochrome c oxidase assembly protein subunit 20 [K18184]
PRKG2 (102770749): protein kinase, cGMP-dependent, type II [K19477; EC 2.7.11.12]
CPT1B (102764960): carnitine palmitoyltransferase 1B [K19523; EC 2.3.1.21]
CPT1C (102770000): carnitine palmitoyltransferase 1C [K19524; EC 2.3.1.21]
DPF3 (102751413): zinc finger protein neuro-d4/cer-d4 [K22198]
DPF1 (102766392): zinc finger protein neuro-d4/cer-d4 [K22198]
KLB (102759366): klotho beta [K22404]
ZNF516 (102765595): zinc finger protein 516 [K22411]
FGF21 (102768942): fibroblast growth factor 21 [K22429]
